Enzyme classification > EC_2 transferases > EC_2.2 transferase transferring aldehyde or ketonic group
Ananas comosus, MapMan bin assignment (PLAZA 5.0)

Identifier: 50.2.2
Parent bin: Enzyme classification > EC_2 transferases

Genes assigned to this bin (1):
- Aco013271
